A KEGG organism pathway
Organism: Halapricum desulfuricans (Prokaryotes > Archaea > Methanobacteriota > Halapricum)
Projected from a reference pathway through KEGG orthologs, so not all of it need apply to this organism.

[Reactions]
* 1D-myo-Inositol 3-phosphate => myo-Inositol. 1D-myo-Inositol 3-phosphate + H2O <=> myo-Inositol + Orthophosphate (R01187, EC 3.1.3.25). Catalysed by myo-inositol-1(or 4)-monophosphatase: suhB (HSR122_0629), suhB2 (HSR122_1523), suhB3 (HSR122_2377), suhB4 (HSR122_2895).
* Inositol 1-phosphate => myo-Inositol. Inositol 1-phosphate + H2O <=> myo-Inositol + Orthophosphate (R01185, EC 3.1.3.25). Catalysed by myo-inositol-1(or 4)-monophosphatase: suhB, suhB2, suhB3, suhB4.
* Glycerone phosphate => D-Glyceraldehyde 3-phosphate. D-Glyceraldehyde 3-phosphate <=> Glycerone phosphate (R01015, EC 5.3.1.1). Catalysed by triosephosphate isomerase (TIM): tpiA (HSR122_1975).
* myo-Inositol 4-phosphate => myo-Inositol. myo-Inositol 4-phosphate + H2O <=> myo-Inositol + Orthophosphate (R01186, EC 3.1.3.25). Catalysed by myo-inositol-1(or 4)-monophosphatase: suhB, suhB2, suhB3, suhB4.

The pathway described above: Inositol phosphate metabolism - Halapricum desulfuricans
KEGG pathway hds00562
Class: Metabolism > Carbohydrate metabolism
